Alanine and Aspartate Metabolism in Aurantimonas manganoxydans SI85 9A1
Subsystem of EMBL GEMs Aurantimonas manganoxydans SI85 9A1, a genome-scale metabolic model of Aurantimonas manganoxydans SI85 9A1. It holds 5 reactions and 8 genes.
The model file names no subsystems; reactions are grouped by the subsystem or pathway that their identifiers have in BiGG, VMH, KEGG or MetaCyc, so a group may be only a fragment of its pathway.

1. Alanine racemase (ALAR), EC 5.1.1.1
   L-Alanine <=> D-Alanine  (cytosol)
   Genes: WP_009209371.1

2. D-Amino acid dehydrogenase (DAAD), EC 1.4.99.1
   D-Alanine + FAD + H2O => FADH2 + Ammonium + Pyruvate  (cytosol)
   Genes: WP_009211223.1

3. L-alanine transaminase (ALATA_L), EC 2.6.1.2
   2-Oxoglutarate + L-Alanine <=> L-Glutamate + Pyruvate  (cytosol)
   Genes: WP_009209059.1 or WP_009209246.1

4. Aspartate transaminase (ASPTA), EC 2.6.1.1
   2-Oxoglutarate + L-Aspartate <=> L-Glutamate + Oxaloacetate  (cytosol)
   Genes: WP_009209246.1 or WP_009209676.1 or WP_009210204.1 or WP_009210911.1

5. Asparagine synthase (glutamine-hydrolysing) (ASNS1), EC 6.3.5.4
   L-Aspartate + ATP + L-Glutamine + H2O => AMP + L-Asparagine + L-Glutamate + H+ + Diphosphate  (cytosol)
   Genes: WP_009210938.1